EMBL GEMs Liberibacter crescens BT 1: Transport
Organism: Liberibacter crescens BT 1
40 reactions and 16 genes.
The model file names no subsystems; reactions are grouped by the subsystem or pathway that their identifiers have in BiGG, VMH, KEGG or MetaCyc, so a group may be only a fragment of its pathway.

- H+ [extracellular space] + 2-Phosphoglycolate [extracellular space] ⇌ 2-Phosphoglycolate [cytosol] + H+ [cytosol]. 2 Phosphoglycolate transport inout via proton symport, no gene assigned.
- ATP [cytosol] + H2O [cytosol] + L-Alanine [extracellular space] → ADP [cytosol] + L-Alanine [cytosol] + H+ [cytosol] + Phosphate [cytosol]. L-alanine transport via ABC system, encoded by WP_015272515.1 and WP_015273443.1 and WP_015273444.1 and WP_015273445.1 and WP_015273446.1.
- L-Asparagine [extracellular space] + H+ [extracellular space] ⇌ L-Asparagine [cytosol] + H+ [cytosol]. L asparagine reversible transport via proton symport, no gene assigned.
- Cadmium [cytosol] + H+ [extracellular space] + Potassium [extracellular space] → H+ [cytosol] + Potassium [cytosol] + Cadmium [extracellular space]. Cadminum transport out via antiport, no gene assigned.
- ATP [cytosol] + H2O [cytosol] + Choline sulfate [extracellular space] → ADP [cytosol] + H+ [cytosol] + Phosphate [cytosol] + Choline sulfate [cytosol]. Choline sulfate transport in via ABC system, no gene assigned.
- H+ [extracellular space] + L-Citrulline [extracellular space] ⇌ L-Citrulline [cytosol] + H+ [cytosol]. Citrulline reversible transport via proton symport, no gene assigned.
- Citrate [extracellular space] + H+ [extracellular space] + Nickel [extracellular space] → Citrate [cytosol] + H+ [cytosol] + Nickel [cytosol]. Citrate transport in via Ni complex, no gene assigned.
- Calcium [extracellular space] + Citrate [extracellular space] + H+ [extracellular space] → Calcium [cytosol] + Citrate [cytosol] + H+ [cytosol]. Citrate transport in via Ca complex, no gene assigned.
- CMP [extracellular space] + H+ [extracellular space] ⇌ CMP [cytosol] + H+ [cytosol]. CMP transport inout via proton symport, no gene assigned.
- Co2+ [cytosol] ⇌ Co2+ [extracellular space]. Cobalt (Co+2) transport via diffusion (extracellular to cytoplasm), no gene assigned.
- Dodecanoate (n-C12:0) [periplasm] + H+ [periplasm] → Dodecanoate (n-C12:0) [cytosol] + H+ [cytosol]. Dodecanoate transport via proton symport, no gene assigned.
- Fe3+ [extracellular space] → Fe3+ [cytosol]. Ferric iron uptake, plasma membrane, no gene assigned.
- H+ [extracellular space] + Folate [extracellular space] ⇌ H+ [cytosol] + Folate [cytosol]. Folate transport via proton simport, no gene assigned.
- D-Galactose [extracellular space] + H+ [extracellular space] → D-Galactose [cytosol] + H+ [cytosol]. D galactose transport in via proton symport, encoded by WP_015272980.1.
- D-Glucuronate [extracellular space] + H+ [extracellular space] ⇌ D-Glucuronate [cytosol] + H+ [cytosol]. D-glucuronate transport via proton symport, reversible, no gene assigned.
- L-Glutamate [extracellular space] + Sodium [extracellular space] → L-Glutamate [cytosol] + Sodium [cytosol]. Na+/glutamate symport, encoded by WP_015272726.1.
- ATP [cytosol] + H2O [cytosol] + Glycine [periplasm] → ADP [cytosol] + Glycine [cytosol] + H+ [cytosol] + Phosphate [cytosol]. Glycine transport via ABC system, encoded by WP_015273301.1 and WP_015273302.1 and WP_015273303.1 and WP_015273304.1.
- Phosphate [cytosol] + Glycerol 3-phosphate [extracellular space] → Glycerol 3-phosphate [cytosol] + Phosphate [extracellular space]. Glycerol-3-phosphate : phosphate antiporter, no gene assigned.
- Carbonic acid [extracellular space] ⇌ Carbonic acid [cytosol]. H2CO3TP, no gene assigned.
- H+ [periplasm] + Hexadecanoate (n-C16:0) [periplasm] → H+ [cytosol] + Hexadecanoate (n-C16:0) [cytosol]. Hexadecanoate transport via proton symport, no gene assigned.
- H+ [extracellular space] + 4-Hydroxyphenylacetate [extracellular space] ⇌ H+ [cytosol] + 4-Hydroxyphenylacetate [cytosol]. Ydroxyphenylacetate transport in via proton symporter, no gene assigned.
- Indole 3 acetaldehyde [cytosol] ⇌ Indole 3 acetaldehyde [extracellular space]. Indoleacetaldehyde transport  extracellular, no gene assigned.
- ATP [cytosol] + H2O [cytosol] + L-Isoleucine [extracellular space] → ADP [cytosol] + H+ [cytosol] + L-Isoleucine [cytosol] + Phosphate [cytosol]. L-isoleucine transport via ABC system, encoded by WP_015272515.1 and WP_015273443.1 and WP_015273444.1 and WP_015273445.1 and WP_015273446.1.
- H+ [extracellular space] + Myo-Inositol [extracellular space] ⇌ H+ [cytosol] + Myo-Inositol [cytosol]. Inositol transport in via proton symport, no gene assigned.
- ATP [cytosol] + H2O [cytosol] + L-Leucine [extracellular space] → ADP [cytosol] + H+ [cytosol] + L-Leucine [cytosol] + Phosphate [cytosol]. L-leucine transport via ABC system, encoded by WP_015272515.1 and WP_015273443.1 and WP_015273444.1 and WP_015273445.1 and WP_015273446.1.
- H+ [extracellular space] + D-Mannose 1-phosphate [extracellular space] ⇌ H+ [cytosol] + D-Mannose 1-phosphate [cytosol]. MAN1P transport inout via proton symport, no gene assigned.
- H+ [extracellular space] + D-Mannose 6-phosphate [extracellular space] ⇌ H+ [cytosol] + D-Mannose 6-phosphate [cytosol]. MAN6P transport inout via proton symport, no gene assigned.
- ATP [cytosol] + H2O [cytosol] + L-Methionine [extracellular space] → ADP [cytosol] + H+ [cytosol] + L-Methionine [cytosol] + Phosphate [cytosol]. L-methionine transport via ABC system, encoded by WP_015273471.1 and WP_015273472.1 and WP_015273473.1.
- Magnesium [extracellular space] → Magnesium [cytosol]. Magnesium transport in/out via permease (no H+), no gene assigned.
- Sodium [cytosol] + 2 H+ [extracellular space] → 2 H+ [cytosol] + Sodium [extracellular space]. Sodium proton antiporter (H:NA is 2), encoded by WP_041770539.1.
- H+ [periplasm] + Undecaprenyl diphosphate galactose-rhamnose-mannose-abequose-acetyl [cytosol] → H+ [cytosol] + Undecaprenyl diphosphate galactose-rhamnose-mannose-abequose-acetyl [periplasm]. O-antigen unit (O5) translocase, no gene assigned.
- Undecaprenyl diphosphate galactose-rhamnose-mannose-abequose-acetyl [periplasm] → Undecaprenyl diphosphate galactose-rhamnose-mannose-abequose-acetyl [extracellular space]. O-antigen unit (O5) translocase, no gene assigned.
- H+ [periplasm] + Octadecanoate (n-C18:0) [periplasm] → H+ [cytosol] + Octadecanoate (n-C18:0) [cytosol]. Octadecanoate transport via proton symport, no gene assigned.
- H+ [periplasm] + Octadecenoate (n-C18:1) [periplasm] → H+ [cytosol] + Octadecenoate (n-C18:1) [cytosol]. Octadecenoate transport via proton symport, no gene assigned.
- ATP [cytosol] + H2O [cytosol] + Phosphate [extracellular space] → ADP [cytosol] + H+ [cytosol] + 2 Phosphate [cytosol]. Phosphate transport via ABC system (EC 3.6.3.27), encoded by WP_015273678.1.
- Sulfur [extracellular space] ⇌ Sulfur [cytosol]. Sulfur diffusion, spontaneous (no gene).
- Succinate [cytosol] + L-tartrate [extracellular space] ⇌ L-tartrate [cytosol] + Succinate [extracellular space]. Tartrate/succinate antiporter, no gene assigned.
- H+ [extracellular space] + L-Tryptophan [extracellular space] ⇌ H+ [cytosol] + L-Tryptophan [cytosol]. L tryptophan reversible transport via proton symport, no gene assigned.
- H+ [periplasm] + Tetradecanoate (n-C14:0) [periplasm] → H+ [cytosol] + Tetradecanoate (n-C14:0) [cytosol]. Tetradecanoate transport via proton symport, no gene assigned.
- ATP [cytosol] + H2O [cytosol] + L-Valine [extracellular space] → ADP [cytosol] + H+ [cytosol] + Phosphate [cytosol] + L-Valine [cytosol]. L-valine transport via ABC system, encoded by WP_015272515.1 and WP_015273443.1 and WP_015273444.1 and WP_015273445.1 and WP_015273446.1.